GDP-alpha-D-mannose biosynthesis in Neogale vison

Class: Nucleotide-sugar biosynthesis. Proteins placed by automatic annotation (unreviewed entries).

Sub-pathway: alpha-D-mannose 1-phosphate from D-fructose 6-phosphate
Step 1 of 2: mannose-6-phosphate isomerase (EC 5.3.1.8). Genes: ENSNVIG00000013141.1 (A0A8C7B0A3)
  D-mannose 6-phosphate = D-fructose 6-phosphate [RHEA:12356]
Step 2 of 2: phosphomannomutase (EC 5.4.2.8). Genes: PMM1 (U6DIJ3), PMM2 (U6DYD3)
  alpha-D-mannose 1-phosphate = D-mannose 6-phosphate [RHEA:11140]

Not placed at a step:
Other members. Genes: GMPPB (A0A8C7BXD5)
